Glycolysis / Gluconeogenesis - Thioclava electrotropha
KEGG pathway tec00010
Organism: Thioclava electrotropha (Prokaryotes > Bacteria > Alphaproteobacteria > Thioclava)
The steps and any description are KEGG's general ones. This genome's genes are matched to them by orthology.
Class: Metabolism > Carbohydrate metabolism

Glycolysis is the process of converting glucose into pyruvate and generating small amounts of ATP (energy) and NADH (reducing power). It is a central pathway that produces important precursor metabolites: six-carbon compounds of glucose-6P and fructose-6P and three-carbon compounds of glycerone-P, glyceraldehyde-3P, glycerate-3P, phosphoenolpyruvate, and pyruvate. Acetyl-CoA, another important precursor metabolite, is produced by oxidative decarboxylation of pyruvate. When the enzyme genes of this pathway are examined in completely sequenced genomes, the reaction steps of three-carbon compounds from glycerone-P to pyruvate form a conserved core module, which is found in almost all organisms and which sometimes contains operon structures in bacterial genomes. Gluconeogenesis is a synthesis pathway of glucose from noncarbohydrate precursors. It is essentially a reversal of glycolysis with minor variations of alternative paths.

Glycolysis (Embden-Meyerhof pathway), glucose => pyruvate (module M00001, complete in this genome)
1. alpha-D-Glucose => alpha-D-Glucose 6-phosphate. ATP + alpha-D-Glucose <=> ADP + alpha-D-Glucose 6-phosphate (R01786, EC 2.7.1.2). Catalysed by glucokinase: AKL02_009900.
2. alpha-D-Glucose 6-phosphate <=> D-Fructose 6-phosphate (R13199, EC 5.3.1.9). Catalysed by glucose-6-phosphate isomerase: pgi (AKL02_013430).
3. D-Fructose 6-phosphate => D-Fructose 1,6-bisphosphate. ATP + D-Fructose 6-phosphate <=> ADP + D-Fructose 1,6-bisphosphate (R00756, EC 2.7.1.11). Catalysed by 6-phosphofructokinase 2: AKL02_005800.
4. D-Fructose 1,6-bisphosphate <=> Glycerone phosphate + D-Glyceraldehyde 3-phosphate (R01068, EC 4.1.2.13). Catalysed by fructose-bisphosphate aldolase, class I: AKL02_011545; fructose-bisphosphate aldolase, class II: AKL02_010370, AKL02_018090.
5. Glycerone phosphate <=> D-Glyceraldehyde 3-phosphate. D-Glyceraldehyde 3-phosphate <=> Glycerone phosphate (R01015, EC 5.3.1.1). Catalysed by triosephosphate isomerase (TIM): AKL02_007685.
6. D-Glyceraldehyde 3-phosphate <=> 3-Phospho-D-glyceroyl phosphate. D-Glyceraldehyde 3-phosphate + Orthophosphate + NAD+ <=> 3-Phospho-D-glyceroyl phosphate + NADH + H+ (R01061, EC 1.2.1.12). Catalysed by glyceraldehyde 3-phosphate dehydrogenase (phosphorylating): gap (AKL02_007415), gap (AKL02_007425), gap (AKL02_010365), AKL02_014700.
7. 3-Phospho-D-glyceroyl phosphate <=> 3-Phospho-D-glycerate. ATP + 3-Phospho-D-glycerate <=> ADP + 3-Phospho-D-glyceroyl phosphate (R01512, EC 2.7.2.3). Catalysed by phosphoglycerate kinase: AKL02_011540.
8. 3-Phospho-D-glycerate <=> 2-Phospho-D-glycerate. 2-Phospho-D-glycerate <=> 3-Phospho-D-glycerate (R01518, EC 5.4.2.12). Catalysed by 2,3-bisphosphoglycerate-independent phosphoglycerate mutase: AKL02_020325.
9. 2-Phospho-D-glycerate <=> Phosphoenolpyruvate. 2-Phospho-D-glycerate <=> Phosphoenolpyruvate + H2O (R00658, EC 4.2.1.11). Catalysed by enolase 1/2/3: eno (AKL02_009300).
10. Phosphoenolpyruvate => Pyruvate. ATP + Pyruvate <=> ADP + Phosphoenolpyruvate (R00200, EC 2.7.1.40). Catalysed by pyruvate kinase: pyk (AKL02_016880).

Gluconeogenesis, oxaloacetate => fructose-6P (module M00003, complete in this genome)
1. Oxaloacetate => Phosphoenolpyruvate. ATP + Oxaloacetate <=> ADP + Phosphoenolpyruvate + CO2 (R00341, EC 4.1.1.49). Catalysed by phosphoenolpyruvate carboxykinase (ATP): AKL02_018765.
2. Phosphoenolpyruvate <=> 2-Phospho-D-glycerate. Reaction R00658 (eno), as in step 9 of module M00001.
3. 2-Phospho-D-glycerate <=> 3-Phospho-D-glycerate. Reaction R01518 (AKL02_020325), as in step 8 of module M00001.
4. 3-Phospho-D-glycerate <=> 3-Phospho-D-glyceroyl phosphate. Reaction R01512 (AKL02_011540), as in step 7 of module M00001.
5. 3-Phospho-D-glyceroyl phosphate <=> D-Glyceraldehyde 3-phosphate. Reaction R01061 (gap, AKL02_014700), as in step 6 of module M00001.
6. D-Glyceraldehyde 3-phosphate <=> Glycerone phosphate. Reaction R01015 (AKL02_007685), as in step 5 of module M00001.
7. Glycerone phosphate + D-Glyceraldehyde 3-phosphate <=> D-Fructose 1,6-bisphosphate. Reaction R01068 (AKL02_011545, AKL02_010370, AKL02_018090), as in step 4 of module M00001.
8. D-Fructose 1,6-bisphosphate => D-Fructose 6-phosphate. D-Fructose 1,6-bisphosphate + H2O <=> D-Fructose 6-phosphate + Orthophosphate (R00762, EC 3.1.3.11). Catalysed by fructose-1,6-bisphosphatase I: AKL02_010350, AKL02_018095; fructose-1,6-bisphosphatase II / sedoheptulose-1,7-bisphosphatase: glpX (AKL02_005845).

Pyruvate oxidation, pyruvate => acetyl-CoA (module M00307, complete in this genome)
1. Pyruvate + Thiamin diphosphate => 2-(alpha-Hydroxyethyl)thiamine diphosphate. Pyruvate + Thiamin diphosphate <=> 2-(alpha-Hydroxyethyl)thiamine diphosphate + CO2 (R00014, EC 1.2.4.1). Catalysed by pyruvate dehydrogenase E1 component subunit alpha: pdhA (AKL02_011555); pyruvate dehydrogenase E1 component subunit beta: AKL02_011560; pyruvate dehydrogenase E1 component: AKL02_015095.
2. 2-(alpha-Hydroxyethyl)thiamine diphosphate + Enzyme N6-(lipoyl)lysine <=> [Dihydrolipoyllysine-residue acetyltransferase] S-acetyldihydrolipoyllysine + Thiamin diphosphate (R03270, EC 1.2.4.1). Catalysed by pyruvate dehydrogenase E1 component subunit alpha: pdhA; pyruvate dehydrogenase E1 component subunit beta: AKL02_011560; pyruvate dehydrogenase E1 component: AKL02_015095.
3. [Dihydrolipoyllysine-residue acetyltransferase] S-acetyldihydrolipoyllysine <=> Acetyl-CoA + Enzyme N6-(dihydrolipoyl)lysine. Acetyl-CoA + Enzyme N6-(dihydrolipoyl)lysine <=> CoA + [Dihydrolipoyllysine-residue acetyltransferase] S-acetyldihydrolipoyllysine (R02569, EC 2.3.1.12). Catalysed by pyruvate dehydrogenase E2 component (dihydrolipoyllysine-residue acetyltransferase): AKL02_004565, AKL02_011565.
  Alternative to steps 1-3: Pyruvate => Acetyl-CoA. Pyruvate + CoA + NAD+ <=> Acetyl-CoA + CO2 + NADH + H+ (R00209, EC 1.2.1.104). Catalysed by pyruvate dehydrogenase E1 component subunit alpha: pdhA; pyruvate dehydrogenase E1 component subunit beta: AKL02_011560; pyruvate dehydrogenase E1 component: AKL02_015095; dihydrolipoyl dehydrogenase: lpdA (AKL02_005470), AKL02_006470, lpdA (AKL02_007890); pyruvate dehydrogenase E2 component (dihydrolipoyllysine-residue acetyltransferase): AKL02_004565, AKL02_011565.
4. Enzyme N6-(dihydrolipoyl)lysine <=> Enzyme N6-(lipoyl)lysine. Enzyme N6-(dihydrolipoyl)lysine + NAD+ <=> Enzyme N6-(lipoyl)lysine + NADH + H+ (R07618, EC 1.8.1.4). Catalysed by dihydrolipoyl dehydrogenase: lpdA, AKL02_006470.

Further reactions
  alpha-D-Glucose <=> beta-D-Glucose (R01602, EC 5.1.3.3). Catalysed by aldose 1-epimerase: AKL02_001670.
  beta-D-Glucose => beta-D-Glucose 6-phosphate. ATP + beta-D-Glucose <=> ADP + beta-D-Glucose 6-phosphate (R01600, EC 2.7.1.2). Catalysed by glucokinase: AKL02_009900.
  alpha-D-Glucose 6-phosphate <=> beta-D-Glucose 6-phosphate (R02739, EC 5.3.1.9). Catalysed by glucose-6-phosphate isomerase: pgi.
  alpha-D-Glucose 6-phosphate <=> beta-D-Fructose 6-phosphate (R02740, EC 5.3.1.9). Catalysed by glucose-6-phosphate isomerase: pgi.
  Pyruvate <=> Phosphoenolpyruvate. ATP + Pyruvate + H2O <=> AMP + Phosphoenolpyruvate + Orthophosphate (R00199, EC 2.7.9.2). Catalysed by pyruvate, water dikinase: ppsA (AKL02_008655).
  Pyruvate <=> Phosphoenolpyruvate. ATP + Pyruvate + Orthophosphate <=> AMP + Phosphoenolpyruvate + Diphosphate (R00206, EC 2.7.9.1). Catalysed by pyruvate, orthophosphate dikinase: AKL02_014575.
  Acetate => Acetyl-CoA. ATP + Acetate + CoA <=> AMP + Diphosphate + Acetyl-CoA (R00235, EC 6.2.1.1). Catalysed by acetyl-CoA synthetase: acsA (AKL02_004555), AKL02_011465, acs (AKL02_016510).
  Acetaldehyde <=> Acetate. Acetaldehyde + NAD+ + H2O <=> Acetate + NADH + H+ (R00710, EC 1.2.1.3). Catalysed by aldehyde dehydrogenase (NAD+): AKL02_001860, AKL02_006145, AKL02_014110, AKL02_018940.
  Acetaldehyde <=> Acetate. Acetaldehyde + NADP+ + H2O <=> Acetate + NADPH + H+ (R00711, EC 1.2.1.-). Catalysed by aldehyde dehydrogenase: AKL02_010840.
  Ethanol <=> Acetaldehyde. Ethanol + NADP+ <=> Acetaldehyde + NADPH + H+ (R00746, EC 1.1.1.2). Catalysed by alcohol dehydrogenase (NADP+): AKL02_013260.
  Ethanol <=> Acetaldehyde. Ethanol + NAD+ <=> Acetaldehyde + NADH + H+ (R00754, EC 1.1.1.1). Catalysed by S-(hydroxymethyl)glutathione dehydrogenase / alcohol dehydrogenase: AKL02_013980.
  D-Glucose 1-phosphate <=> alpha-D-Glucose 6-phosphate (R00959, EC 5.4.2.2). Catalysed by phosphoglucomutase: AKL02_010335.

Compounds on the reference map, across all species
Pyruvate; Acetyl-CoA; D-Glucose; Acetate; Oxaloacetate; Thiamin diphosphate; Phosphoenolpyruvate; Acetaldehyde; D-Fructose 6-phosphate; D-Glucose 1-phosphate; Glycerone phosphate; D-Glyceraldehyde 3-phosphate; (S)-Lactate; 3-Phospho-D-glycerate; beta-D-Glucose; 3-Phospho-D-glyceroyl phosphate; alpha-D-Glucose; D-Fructose 1,6-bisphosphate; Ethanol; 2-Phospho-D-glycerate; alpha-D-Glucose 6-phosphate; 2,3-Bisphospho-D-glycerate; beta-D-Glucose 6-phosphate; Salicin; 2-(alpha-Hydroxyethyl)thiamine diphosphate; Arbutin; Arbutin 6-phosphate; Salicin 6-phosphate; Enzyme N6-(lipoyl)lysine; Enzyme N6-(dihydrolipoyl)lysine; [Dihydrolipoyllysine-residue acetyltransferase] S-acetyldihydrolipoyllysine

Modules complete in this genome
  Glycolysis, core module involving three-carbon compounds (M00002)
  Gluconeogenesis, oxaloacetate => fructose-6P (M00003)
  Glycolysis (Embden-Meyerhof pathway), glucose => pyruvate (M00001)
  Pyruvate oxidation, pyruvate => acetyl-CoA (M00307)

Related pathways
  Citrate cycle (TCA cycle); Pentose phosphate pathway; Starch and sucrose metabolism; Pyruvate metabolism; Propanoate metabolism; Carbon fixation by Calvin cycle
